Pathway: Biosynthesis of unsaturated fatty acids - Plantactinospora sp. BB1
KEGG pathway plat01040
Organism: Plantactinospora sp. BB1 (Prokaryotes > Bacteria > Actinomycetota > Plantactinospora)
Projected from a reference pathway through KEGG orthologs, so not all of it need apply to this organism.
Class: Metabolism > Lipid metabolism

## Reactions
  (6Z,9Z,12Z,15Z,18Z,21Z)-Tetracosahexaenoyl-CoA => (2E,6Z,9Z,12Z,15Z,18Z,21Z)-Tetracosaheptaenoyl-CoA. (6Z,9Z,12Z,15Z,18Z,21Z)-Tetracosahexaenoyl-CoA + Oxygen <=> (2E,6Z,9Z,12Z,15Z,18Z,21Z)-Tetracosaheptaenoyl-CoA + Hydrogen peroxide (R07934, EC 1.3.3.6). Catalysed by acyl-CoA oxidase: C6W10_21825.
  (6Z,9Z,12Z,15Z,18Z)-Tetracosapentaenoyl-CoA => (2E,6Z,9Z,12Z,15Z,18Z)-Tetracosahexaenoyl-CoA. (6Z,9Z,12Z,15Z,18Z)-Tetracosapentaenoyl-CoA + Oxygen <=> (2E,6Z,9Z,12Z,15Z,18Z)-Tetracosahexaenoyl-CoA + Hydrogen peroxide (R07950, EC 1.3.3.6). Catalysed by acyl-CoA oxidase: C6W10_21825.
  Palmitoyl-CoA => Hexadecanoic acid. Palmitoyl-CoA + H2O <=> CoA + Hexadecanoic acid (R01274, EC 3.1.2.2, 3.1.2.20, 3.1.2.-). Catalysed by acyl-CoA thioesterase I: C6W10_00610; acyl-CoA thioesterase II: C6W10_25580.
  Octadecanoyl-[acyl-carrier protein] => Oleoyl-[acyl-carrier protein]. Octadecanoyl-[acyl-carrier protein] + 2 Reduced ferredoxin + Oxygen + 2 H+ <=> Oleoyl-[acyl-carrier protein] + 2 Oxidized ferredoxin + 2 H2O (R03370, EC 1.14.19.2). Catalysed by acyl-[acyl-carrier protein] desaturase: C6W10_32325.
  Stearoyl-CoA => Oleoyl-CoA. Stearoyl-CoA + 2 Ferrocytochrome b5 + Oxygen + 2 H+ <=> Oleoyl-CoA + 2 Ferricytochrome b5 + 2 H2O (R02222, EC 1.14.19.1). Catalysed by stearoyl-CoA desaturase (Delta-9 desaturase): C6W10_09400.
  Palmitoyl-CoA => Palmitoleoyl-CoA. Palmitoyl-CoA + 2 Ferrocytochrome b5 + Oxygen + 2 H+ <=> Palmitoleoyl-CoA + 2 Ferricytochrome b5 + 2 H2O (R12173, EC 1.14.19.1). Catalysed by stearoyl-CoA desaturase (Delta-9 desaturase): C6W10_09400.
